Molybdopterin biosynthesis in Trichinella patagoniensis

Class: Cofactor biosynthesis. Proteins placed by automatic annotation (unreviewed entries).

Member: molybdopterin molybdotransferase (EC 2.10.1.1); molybdopterin adenylyltransferase (EC 2.7.7.75). Genes: cin (T12_529, A0A0V0Z6Y0)
  adenylyl-molybdopterin + molybdate = Mo-molybdopterin + AMP + H(+) [RHEA:35047]
  molybdopterin + ATP + H(+) = adenylyl-molybdopterin + diphosphate [RHEA:31331]
Member: cyclic pyranopterin monophosphate synthase (EC 4.6.1.17); GTP 3',8-cyclase (EC 4.1.99.22). Genes: Mocs1 (T12_7000, A0A0V0ZFA6)
  (8S)-3',8-cyclo-7,8-dihydroguanosine 5'-triphosphate = cyclic pyranopterin phosphate + diphosphate [RHEA:49580]
  GTP + AH2 + S-adenosyl-L-methionine = (8S)-3',8-cyclo-7,8-dihydroguanosine 5'-triphosphate + 5'-deoxyadenosine + L-methionine + A + H(+) [RHEA:49576]
